Benzoate degradation - Ensifer adhaerens OV14
KEGG pathway ead00362
Organism: Ensifer adhaerens OV14 (Prokaryotes > Bacteria > Alphaproteobacteria > Ensifer)
The steps and any description are KEGG's general ones. This genome's genes are matched to them by orthology.
Class: Metabolism > Xenobiotics biodegradation and metabolism

Catechol ortho-cleavage, catechol => 3-oxoadipate (module M00568, partly present):
(1) Catechol => cis,cis-Muconate. Catechol + Oxygen <=> cis,cis-Muconate (R00817, EC 1.13.11.1). Catalysed by catechol 1,2-dioxygenase: OV14_a1478, OV14_a1794, OV14_b1127.
(2) cis,cis-Muconate <=> (S)-5-Oxo-2,5-dihydrofuran-2-acetate (R06989, EC 5.5.1.1). Catalysed by muconate cycloisomerase: OV14_a1793, OV14_a1480.
(3) (S)-5-Oxo-2,5-dihydrofuran-2-acetate <=> 2-Oxo-2,3-dihydrofuran-5-acetate. Reaction R06990. No gene is listed for this step.
(4) 2-Oxo-2,3-dihydrofuran-5-acetate => 3-Oxoadipate. 2-Oxo-2,3-dihydrofuran-5-acetate + H2O <=> 3-Oxoadipate (R02991, EC 3.1.1.24). Catalysed by 3-oxoadipate enol-lactonase: OV14_a0997, OV14_a1472.

Further reactions:
- Cyclohexane-1-carboxylate => trans-4-Hydroxycyclohexanecarboxylate. Cyclohexane-1-carboxylate + 2 Reduced ferredoxin + Oxygen + 2 H+ <=> trans-4-Hydroxycyclohexanecarboxylate + 2 Oxidized ferredoxin + H2O (R13327, EC 1.14.15.40). Catalysed by 3-phenylpropionate/trans-cinnamate dioxygenase ferredoxin reductase component: OV14_a0851, OV14_1720; ferredoxin, 2Fe-2S: OV14_2992, OV14_a0405.
- Catechol => 2-Hydroxymuconate semialdehyde. Catechol + Oxygen <=> 2-Hydroxymuconate semialdehyde (R00816, EC 1.13.11.2). Catalysed by catechol 2,3-dioxygenase: OV14_1997.
- 2-Hydroxymuconate <=> gamma-Oxalocrotonate (R03966, EC 5.3.2.6). Catalysed by 4-oxalocrotonate tautomerase: OV14_a0911.
- Benzene-1,2,4-triol => 3-Hydroxy-cis,cis-muconate. Benzene-1,2,4-triol + Oxygen <=> 3-Hydroxy-cis,cis-muconate (R04061, EC 1.13.11.37). Catalysed by hydroxyquinol 1,2-dioxygenase: OV14_a0023.
- 2-Maleylacetate => 3-Oxoadipate. 3-Oxoadipate + NAD+ <=> 2-Maleylacetate + NADH + H+ (R02988, EC 1.3.1.32). Catalysed by maleylacetate reductase: OV14_a0026.
- 3-Oxoadipyl-CoA => Succinyl-CoA + Acetyl-CoA. Succinyl-CoA + Acetyl-CoA <=> CoA + 3-Oxoadipyl-CoA (R00829, EC 2.3.1.174). Catalysed by 3-oxoadipyl-CoA thiolase: OV14_a0982, OV14_a1057.
- 2-Maleylacetate => 3-Oxoadipate. 3-Oxoadipate + NADP+ <=> 2-Maleylacetate + NADPH + H+ (R02989, EC 1.3.1.32). Catalysed by maleylacetate reductase: OV14_a0026.
- 3,4-Dihydroxybenzoate => 3-Carboxy-cis,cis-muconate. 3,4-Dihydroxybenzoate + Oxygen <=> 3-Carboxy-cis,cis-muconate (R01631, EC 1.13.11.3). Catalysed by protocatechuate 3,4-dioxygenase, alpha subunit: pcaG (OV14_a0994); protocatechuate 3,4-dioxygenase, beta subunit: pcaH (OV14_a0995).
- 3-Carboxy-cis,cis-muconate => 2-Carboxy-2,5-dihydro-5-oxofuran-2-acetate. 2-Carboxy-2,5-dihydro-5-oxofuran-2-acetate <=> 3-Carboxy-cis,cis-muconate (R03307, EC 5.5.1.2). Catalysed by 3-carboxy-cis,cis-muconate cycloisomerase: pcaB (OV14_a0993).
- 2-Carboxy-2,5-dihydro-5-oxofuran-2-acetate <=> 2-Oxo-2,3-dihydrofuran-5-acetate. 2-Carboxy-2,5-dihydro-5-oxofuran-2-acetate <=> 2-Oxo-2,3-dihydrofuran-5-acetate + CO2 (R03470, EC 4.1.1.44). Catalysed by 4-carboxymuconolactone decarboxylase: OV14_a0996.
- 4-Hydroxybenzoate <=> 3,4-Dihydroxybenzoate. 4-Hydroxybenzoate + Oxygen + NADPH + H+ <=> 3,4-Dihydroxybenzoate + NADP+ + H2O (R01298, EC 1.14.13.2). Catalysed by p-hydroxybenzoate 3-monooxygenase: pobA (OV14_a1000).
- 3-Hydroxypimeloyl-CoA => 3-Oxopimeloyl-CoA. 3-Hydroxypimeloyl-CoA + NAD+ <=> 3-Oxopimeloyl-CoA + NADH + H+ (R05305, EC 1.1.1.35). Catalysed by 3-hydroxyacyl-CoA dehydrogenase / enoyl-CoA hydratase / 3-hydroxybutyryl-CoA epimerase: fadB (OV14_1457); 3-hydroxyacyl-CoA dehydrogenase: OV14_a0981.
- Glutaryl-CoA => Crotonoyl-CoA. Glutaryl-CoA + Electron-transferring flavoprotein <=> Crotonoyl-CoA + Reduced electron-transferring flavoprotein + CO2 (R02488, EC 1.3.8.6). Catalysed by glutaryl-CoA dehydrogenase: gcdH (OV14_a0500).
- Crotonoyl-CoA => (S)-3-Hydroxybutanoyl-CoA. (S)-3-Hydroxybutanoyl-CoA <=> Crotonoyl-CoA + H2O (R03026, EC 4.2.1.17). Catalysed by enoyl-CoA hydratase: OV14_1277; 3-hydroxyacyl-CoA dehydrogenase / enoyl-CoA hydratase / 3-hydroxybutyryl-CoA epimerase: fadB.
- (S)-3-Hydroxybutanoyl-CoA => Acetoacetyl-CoA. (S)-3-Hydroxybutanoyl-CoA + NADP+ <=> Acetoacetyl-CoA + NADPH + H+ (R01976, EC 1.1.1.157). Catalysed by 3-hydroxybutyryl-CoA dehydrogenase: hbdA (OV14_0106).
- Acetoacetyl-CoA => Acetyl-CoA. 2 Acetyl-CoA <=> CoA + Acetoacetyl-CoA (R00238, EC 2.3.1.9). Catalysed by acetyl-CoA C-acetyltransferase: OV14_0462, OV14_1823, OV14_0785, fadA (OV14_1459).
- 3-Sulfocatechol => 2-Hydroxymuconate. 3-Sulfocatechol + Oxygen + H2O <=> 2-Hydroxymuconate + Sulfite (R07795, EC 1.13.11.2). Catalysed by catechol 2,3-dioxygenase: OV14_1997.
- Benzoate => (1R,6S)-1,6-Dihydroxycyclohexa-2,4-diene-1-carboxylate. Benzoate + NADH + H+ + Oxygen <=> (1R,6S)-1,6-Dihydroxycyclohexa-2,4-diene-1-carboxylate + NAD+ (R05621, EC 1.14.12.10). Catalysed by benzoate/toluate 1,2-dioxygenase subunit alpha: OV14_a1477; benzoate/toluate 1,2-dioxygenase reductase component: OV14_a1475.
- (1R,6S)-1,6-Dihydroxycyclohexa-2,4-diene-1-carboxylate => Catechol. (1R,6S)-1,6-Dihydroxycyclohexa-2,4-diene-1-carboxylate + NAD+ <=> Catechol + NADH + CO2 + H+ (R00813, EC 1.3.1.25). Catalysed by dihydroxycyclohexadiene carboxylate dehydrogenase: fabG2 (OV14_a1474).
- Benzoate => (1R,6S)-1,6-Dihydroxycyclohexa-2,4-diene-1-carboxylate. Benzoate + NADPH + H+ + Oxygen <=> (1R,6S)-1,6-Dihydroxycyclohexa-2,4-diene-1-carboxylate + NADP+ (R05622, EC 1.14.12.10). Catalysed by benzoate/toluate 1,2-dioxygenase subunit alpha: OV14_a1477; benzoate/toluate 1,2-dioxygenase reductase component: OV14_a1475.
